Organism: Paecilomyces variotii No. 5. Proteins placed by automatic annotation (unreviewed entries).

Member: UDP-glucose--hexose-1-phosphate uridylyltransferase (EC 2.7.7.12). Genes: PVAR5_4562 (V5FER1)
  alpha-D-galactose 1-phosphate + UDP-alpha-D-glucose = alpha-D-glucose 1-phosphate + UDP-alpha-D-galactose [RHEA:13989]
Member: UDP-glucose 4-epimerase (EC 5.1.3.2). Genes: PVAR5_6853 (V5GB64)
  UDP-alpha-D-glucose = UDP-alpha-D-galactose [RHEA:22168]

Pathway: galactose metabolism (carbohydrate metabolism) in Paecilomyces variotii No. 5.
